Organism: Vibrio hangzhouensis. Proteins placed by automatic annotation (unreviewed entries).

Sub-pathway: heme O from protoheme
Step 1 of 1: heme o synthase (EC 2.5.1.141). Genes: cyoE (SAMN04488244_10265, A0A1H5SZR5)
  heme b + (2E,6E)-farnesyl diphosphate + H2O = Fe(II)-heme o + diphosphate [RHEA:28070]

Pathway: heme O biosynthesis (porphyrin-containing compound metabolism) in Vibrio hangzhouensis.
